# D-Amino acid metabolism - Candidatus Tachikawaea gelatinosa
KEGG pathway sbw00470
Organism: Candidatus Tachikawaea gelatinosa (Prokaryotes > Bacteria > Enterobacteria > Tachikawaea)
The steps and any description are KEGG's general ones. This genome's genes are matched to them by orthology.
Only part of this genome's gene assignments is listed here.
Class: Metabolism > Metabolism of other amino acids

[Reactions]
- D-Alanine => D-Alanyl-D-alanine. ATP + 2 D-Alanine <=> ADP + Orthophosphate + D-Alanyl-D-alanine (R01150, EC 6.3.2.4). Catalysed by D-alanine-D-alanine ligase: ddlA (TGUWTKB_2300).
- D-Glutamate => UDP-N-acetylmuramoyl-L-alanyl-D-glutamate. ATP + UDP-N-acetylmuramoyl-L-alanine + D-Glutamate <=> ADP + Orthophosphate + UDP-N-acetylmuramoyl-L-alanyl-D-glutamate (R02783, EC 6.3.2.9). Catalysed by UDP-N-acetylmuramoylalanine--D-glutamate ligase: murD (TGUWTKB_2180).
- LL-2,6-Diaminoheptanedioate <=> meso-2,6-Diaminoheptanedioate (R02735, EC 5.1.1.7). Catalysed by diaminopimelate epimerase: dapF (TGUWTKB_1250).
- meso-2,6-Diaminoheptanedioate => L-Lysine. meso-2,6-Diaminoheptanedioate <=> L-Lysine + CO2 (R00451, EC 4.1.1.20). Catalysed by diaminopimelate decarboxylase: lysA (TGUWTKB_4960).
